Tetrahydrofolate interconversion in Stylonychia lemnae

Class: One-carbon metabolism. Proteins placed by automatic annotation (unreviewed entries).

Member: glycine hydroxymethyltransferase (EC 2.1.2.1). Genes: Contig4385.g4685 (STYLEM_5020, A0A078A5J1), Contig1501.g1641 (STYLEM_9998, A0A078AHL6)
  (6R)-5,10-methylene-5,6,7,8-tetrahydrofolate + glycine + H2O = (6S)-5,6,7,8-tetrahydrofolate + L-serine [RHEA:15481]
Other members. Genes: Contig14885.g15853 (STYLEM_7038, A0A078ABA5)
